Organism: Chromobacterium paludis. Proteins placed by automatic annotation (unreviewed entries).

Sub-pathway: thiamine phosphate from 4-amino-2-methyl-5-diphosphomethylpyrimidine and 4-methyl-5-(2-phosphoethyl)-thiazole
Step 1 of 1: thiamine phosphate synthase (EC 2.5.1.3). Genes: thiE (FYK34_17910, A0A5C1DKM7)
  2-[(2R,5Z)-2-carboxy-4-methylthiazol-5(2H)-ylidene]ethyl phosphate + 4-amino-2-methyl-5-(diphosphooxymethyl)pyrimidine + 2 H(+) = thiamine phosphate + CO2 + diphosphate [RHEA:47844]
  2-(2-carboxy-4-methylthiazol-5-yl)ethyl phosphate + 4-amino-2-methyl-5-(diphosphooxymethyl)pyrimidine + 2 H(+) = thiamine phosphate + CO2 + diphosphate [RHEA:47848]
  4-methyl-5-(2-phosphooxyethyl)-thiazole + 4-amino-2-methyl-5-(diphosphooxymethyl)pyrimidine + H(+) = thiamine phosphate + diphosphate [RHEA:22328]

Sub-pathway: thiamine diphosphate from thiamine phosphate
Step 1 of 1: thiamine-phosphate kinase (EC 2.7.4.16). Genes: thiL (FYK34_07225, A0A5C1DHB1)
  thiamine phosphate + ATP = thiamine diphosphate + ADP [RHEA:15913]

Not placed at a step:
Member: phosphomethylpyrimidine synthase (EC 4.1.99.17). Genes: thiC (FYK34_17245, A0A5C1DKD8)
  5-amino-1-(5-phospho-beta-D-ribosyl)imidazole + S-adenosyl-L-methionine = 4-amino-2-methyl-5-(phosphooxymethyl)pyrimidine + CO + 5'-deoxyadenosine + formate + L-methionine + 3 H(+) [RHEA:24840]
Member: thiazole synthase (EC 2.8.1.10). Genes: thiG (FYK34_13600, A0A5C1DIN8)
  [ThiS sulfur-carrier protein]-C-terminal-Gly-aminoethanethioate + 2-iminoacetate + 1-deoxy-D-xylulose 5-phosphate = [ThiS sulfur-carrier protein]-C-terminal Gly-Gly + 2-[(2R,5Z)-2-carboxy-4-methylthiazol-5(2H)-ylidene]ethyl phosphate + 2 H2O + H(+) [RHEA:26297]
Other members. Genes: FYK34_17905 (A0A5C1DKS5)

Pathway: thiamine diphosphate biosynthesis (cofactor biosynthesis) in Chromobacterium paludis.
